Pathway: ABC transporters - Kaustia mangrovi
KEGG pathway kmn02010
Organism: Kaustia mangrovi (Prokaryotes > Bacteria > Alphaproteobacteria > Kaustia)
Derived from the reference map by orthology, which does not show that the pathway is active here.
Class: Environmental Information Processing > Membrane transport

The ATP-binding cassette (ABC) transporters form one of the largest known protein families, and are widespread in bacteria, archaea, and eukaryotes. They couple ATP hydrolysis to active transport of a wide variety of substrates such as ions, sugars, lipids, sterols, peptides, proteins, and drugs. The structure of a prokaryotic ABC transporter usually consists of three components; typically two integral membrane proteins each having six transmembrane segments, two peripheral proteins that bind and hydrolyze ATP, and a periplasmic (or lipoprotein) substrate-binding protein. Many of the genes for the three components form operons as in fact observed in many bacterial and archaeal genomes. On the other hand, in a typical eukaryotic ABC transporter, the membrane spanning protein and the ATP-binding protein are fused, forming a multi-domain protein with the membrane-spanning domain (MSD) and the nucleotide-binding domain (NBD).

Interactions and regulation (reference wiring, genes placed by orthology):
  Key: -> activation, -| inhibition, => induced expression, =| repressed expression, --- binding, -+- dissociation, ..> indirect effect, -/- lost interaction, ... state change.
  Orthophosphate is linked to the complex of HW532_13235 [pstB] + pstC + HW532_13220 [pstS] (relation type not given)
  Tungstate is linked to the complex of HW532_14120 [tupC] + HW532_14125 [tupB] + HW532_14115 [tupA] (relation type not given)
  Orthophosphoric monoester is linked to the complex of phnC + phnE + phnD (relation type not given)
  Capsular polysaccharide is linked to the complex of HW532_10805 [kpsM] + HW532_10810 [kpsT] + HW532_10815 [kpsE] (relation type not given)
  Taurine is linked to the complex of HW532_02960 [tauB] + HW532_02965 [tauC] + tauA (relation type not given)
  Spermidine/Putrescine is linked to the complex of HW532_03985 [potA] group (HW532_03985 [potA], HW532_07120 [potA], HW532_08940 [potA], HW532_09565 [potA], HW532_11290 [potA], HW532_18010 [potA], HW532_18215 [potA]) + HW532_03990 [potB] group (HW532_03990 [potB], HW532_07125 [potB], HW532_08890 [potB], HW532_08950 [potB], HW532_09570 [potB], HW532_18000 [potB], HW532_18225 [potB]) + HW532_03995 [potC] group (HW532_03995 [potC], HW532_07130 [potC], HW532_08945 [potC], HW532_09575 [potC], HW532_11280 [potC], HW532_18005 [potC], HW532_18220 [potC]) + HW532_04000 [potD] group (HW532_04000 [potD], HW532_07115 [potD], HW532_08885 [potD], HW532_08955 [potD], HW532_09560 [potD], HW532_11285 [potD], HW532_17995 [potD], HW532_18230 [potD]) (relation type not given)
  Thiamine is linked to the complex of thiQ + thiP + HW532_06670 [thiB] (relation type not given)
  Fe3+ is linked to the complex of HW532_02450 [afuC] + HW532_00250 [afuB] + HW532_00255 [afuA] (relation type not given)
  Molybdate is linked to the complex of modC + modB + modA/HW532_14110 [modA] (relation type not given)
  L-Amino acid is linked to the complex of HW532_02710 [aapP]/HW532_09490 [aapP]/HW532_15090 [aapP] + HW532_02715 [aapM]/HW532_09485 [aapM]/HW532_15085 [aapM] + HW532_02720 [aapQ]/HW532_09480 [aapQ]/HW532_15080 [aapQ] + HW532_02725 [aapJ]/HW532_09475 [aapJ]/HW532_15075 [aapJ] (relation type not given)
  Lipoprotein is linked to HW532_01180 [lolD] (relation type not given)
  Lipopolysaccharide is linked to the complex of lptB + HW532_16985 [lptG] + HW532_16990 [lptF] (relation type not given)
  Heme is linked to the complex of ccmA + ccmB + HW532_06195 [ccmC] (relation type not given)
  Maltose/Maltodextrin is linked to ugpC/HW532_16040 [msmX]/HW532_17610 [msmX] (relation type not given)
  Betaine/Choline/L-Proline is linked to the complex of choV/HW532_10445 [proV] + choW/HW532_10440 [proW] + proX/HW532_05860 [proX]/HW532_16845 [proX] (relation type not given)
  Betaine/Choline/L-Proline is linked to the complex of HW532_08235 [opuA] + HW532_08230 [opuBD]/HW532_08240 [opuBD] + HW532_08225 [opuC]/HW532_08265 [opuC] (relation type not given)
  Galactose oligosaccharide/Cyclomaltodextrin/Maltodextrin is linked to ugpC/HW532_16040 [msmX]/HW532_17610 [msmX] (relation type not given)
  L-Valine/L-Leucine/L-Isoleucine is linked to the complex of HW532_07830 [livG] group (HW532_07830 [livG], HW532_01015 [livF], HW532_02610 [livF], HW532_04540 [livF], HW532_05545 [livF], HW532_06365 [livF], HW532_06500 [livF], HW532_06915 [livF], HW532_06980 [livF], HW532_10680 [livF], HW532_10955 [livF], HW532_13825 [livF], HW532_16715 [livF], HW532_16875 [livF], HW532_18150 [livF], HW532_18755 [livF]) + HW532_06970 [livG] group (HW532_06970 [livG], HW532_07830 [livG], HW532_01020 [livG], HW532_02605 [livG], HW532_04535 [livG], HW532_05565 [livG], HW532_06360 [livG], HW532_06505 [livG], HW532_06920 [livG], HW532_09765 [livG], HW532_10685 [livG], HW532_10950 [livG], HW532_13820 [livG], HW532_16720 [livG], HW532_16870 [livG], HW532_18155 [livG], HW532_18750 [livG]) + HW532_02600 [livH] group (HW532_02600 [livH], HW532_01005 [livM], HW532_04530 [livM], HW532_05555 [livM], HW532_06355 [livM], HW532_06490 [livM], HW532_06925 [livM], HW532_06970 [livG], HW532_07830 [livG], HW532_09760 [livM], HW532_10690 [livM], HW532_10945 [livM], HW532_16725 [livM], HW532_18135 [livM], HW532_18745 [livM]) + HW532_01010 [livH] group (HW532_01010 [livH], HW532_02600 [livH], HW532_04525 [livH], HW532_05560 [livH], HW532_06350 [livH], HW532_06495 [livH], HW532_06930 [livH], HW532_06985 [livH], HW532_07835 [livH], HW532_09755 [livH], HW532_10695 [livH], HW532_10940 [livH], HW532_13810 [livH], HW532_16730 [livH], HW532_16860 [livH], HW532_18140 [livH], HW532_18740 [livH]) + HW532_01000 [livK] group (HW532_01000 [livK], HW532_02595 [livK], HW532_04520 [livK], HW532_05550 [livK], HW532_06345 [livK], HW532_06470 [livK], HW532_06935 [livK], HW532_06975 [livK], HW532_07840 [livK], HW532_09910 [livK], HW532_10700 [livK], HW532_10935 [livK], HW532_13805 [livK], HW532_16735 [livK], HW532_16855 [livK], HW532_18145 [livK], HW532_18735 [livK]) (relation type not given)
  Melibiose/Raffinose/Isomaltotriose is linked to ugpC/HW532_16040 [msmX]/HW532_17610 [msmX] (relation type not given)
  Mannitol/D-Sorbitol is linked to ugpC/HW532_16040 [msmX]/HW532_17610 [msmX] (relation type not given)
  D-Methionine is linked to the complex of HW532_10990 [metN] + HW532_10985 [metI] + HW532_10980 [metQ] (relation type not given)
  Sucrose/Maltose/alpha,alpha-Trehalose is linked to ugpC/HW532_16040 [msmX]/HW532_17610 [msmX] (relation type not given)
  Oligopeptide is linked to the complex of HW532_14490 [oppF] + HW532_14485 [oppC] + oppB + HW532_14475 [oppA] (relation type not given)
  Dipeptide/Heme/5-Aminolevulinate is linked to the complex of HW532_11785 [dppF] + HW532_11780 [dppD] + HW532_11775 [dppC] + HW532_11770 [dppB] + HW532_11765 [dppA] (relation type not given)
  Cellobiose is linked to ugpC/HW532_16040 [msmX]/HW532_17610 [msmX] (relation type not given)
  alpha-1,5-L-Arabinobiose/alpha-1,5-L-Arabinotriose/alpha-1,5-L-Arabinotetraose is linked to ugpC/HW532_16040 [msmX]/HW532_17610 [msmX] (relation type not given)
  Chitobiose is linked to ugpC/HW532_16040 [msmX]/HW532_17610 [msmX] (relation type not given)
  Phospholipid is linked to the complex of HW532_14550 [mlaF]/HW532_19435 [mlaF] + HW532_14555 [mlaE]/HW532_19440 [mlaE] + HW532_00765 [mlaC] + mlaD/HW532_14545 [mlaD] (relation type not given)
  D-Glucose/D-Mannose is linked to ugpC/HW532_16040 [msmX]/HW532_17610 [msmX] (relation type not given)
  Adenosine/Inosine/Uridine is linked to the complex of HW532_17285 [bmpA] + HW532_20275 [nupC] + HW532_20270 [nupB] (relation type not given)
  Zinc cation is linked to the complex of HW532_10970 [znuC] + znuB + HW532_05660 [znuA]/HW532_20215 [znuA] (relation type not given)
  Fe2+/Manganese is linked to the complex of HW532_19300 [sitB] + HW532_19310 [sitD] + HW532_19305 [sitC] + HW532_19295 [sitA] (relation type not given)
  Biotin is linked to the complex of HW532_19610 [bioN] + HW532_19605 [bioM] + HW532_19615 [bioY] (relation type not given)
  Biotin is linked to HW532_19615 [bioY] (relation type not given)

Genes:
  HW532_14115: substrate-binding domain-containing protein [K05772]
  HW532_14125: ABC transporter permease [K05773]
  HW532_14120: ATP-binding cassette domain-containing protein [K06857; EC 7.3.2.6]
  tauA (HW532_02955): taurine ABC transporter substrate-binding protein [K15551]
  HW532_02965: ABC transporter permease subunit [K15552]
  HW532_02960: ATP-binding cassette domain-containing protein [K10831; EC 7.6.2.7]
  modA (HW532_11635): molybdate ABC transporter substrate-binding protein [K02020]
  HW532_14110: molybdate ABC transporter substrate-binding protein [K02020]
  modB (HW532_11640): molybdate ABC transporter permease subunit [K02018]
  modC (HW532_11645): molybdenum ABC transporter ATP-binding protein [K02017; EC 7.3.2.5]
  HW532_00255: Fe(3+) ABC transporter substrate-binding protein [K02012]
  HW532_00250: iron ABC transporter permease [K02011]
  HW532_02450: ABC transporter ATP-binding protein [K02010; EC 7.2.2.7]
  HW532_06670: thiamine ABC transporter substrate binding subunit [K02064]
  thiP (HW532_06675): thiamine/thiamine pyrophosphate ABC transporter, permease protein [K02063]
  thiQ (HW532_06680): thiamine ABC transporter ATP-binding protein [K02062; EC 7.6.2.15]
  HW532_04000: extracellular solute-binding protein [K11069]
  HW532_07115: extracellular solute-binding protein [K11069]
  HW532_08885: spermidine/putrescine ABC transporter substrate-binding protein [K11069]
  HW532_08955: extracellular solute-binding protein [K11069]
  HW532_09560: extracellular solute-binding protein [K11069]
  HW532_11285: extracellular solute-binding protein [K11069]
  HW532_17995: extracellular solute-binding protein [K11069]
  HW532_18230: spermidine/putrescine ABC transporter substrate-binding protein [K11069]
  HW532_03995: ABC transporter permease [K11070]
  HW532_07130: ABC transporter permease [K11070]
  HW532_08945: ABC transporter permease [K11070]
  HW532_09575: ABC transporter permease [K11070]
  HW532_11280: ABC transporter permease [K11070]
  HW532_18005: ABC transporter permease [K11070]
  HW532_18220: ABC transporter permease [K11070]
  HW532_03990: ABC transporter permease [K11071]
  HW532_07125: ABC transporter permease [K11071]
  HW532_08890: ABC transporter permease [K11071]
  HW532_08950: ABC transporter permease [K11071]
  HW532_09570: ABC transporter permease [K11071]
  HW532_18000: ABC transporter permease [K11071]
  HW532_18225: ABC transporter permease [K11071]
  HW532_03985: ABC transporter ATP-binding protein [K11072; EC 7.6.2.11]
  HW532_07120: ABC transporter ATP-binding protein [K11072; EC 7.6.2.11]
  HW532_08940: ABC transporter ATP-binding protein [K11072; EC 7.6.2.11]
  HW532_09565: ABC transporter ATP-binding protein [K11072; EC 7.6.2.11]
  HW532_11290: ABC transporter ATP-binding protein [K11072; EC 7.6.2.11]
  HW532_18010: ABC transporter ATP-binding protein [K11072; EC 7.6.2.11]
  HW532_18215: ABC transporter ATP-binding protein [K11072; EC 7.6.2.11]
  HW532_05860: choline ABC transporter substrate-binding protein [K02002]
  proX (HW532_10435): glycine betaine/L-proline ABC transporter substrate-binding protein ProX [K02002]
  HW532_16845: amino acid-binding protein [K02002]
  choW (HW532_05855): choline ABC transporter permease subunit [K02001]
  HW532_10440: proline/glycine betaine ABC transporter permease [K02001]
  choV (HW532_05850): choline ABC transporter ATP-binding protein [K02000; EC 7.6.2.9]
  HW532_10445: glycine betaine/L-proline ABC transporter ATP-binding protein [K02000; EC 7.6.2.9]
  HW532_08225: glycine betaine ABC transporter substrate-binding protein [K05845]
  HW532_08265: glycine betaine ABC transporter substrate-binding protein [K05845]
  HW532_08230: ABC transporter permease [K05846]
  HW532_08240: ABC transporter permease [K05846]
  HW532_08235: ABC transporter ATP-binding protein [K05847; EC 7.6.2.9]
  ugpC (HW532_07935): sn-glycerol-3-phosphate ABC transporter ATP-binding protein UgpC [K10112; EC 7.5.2.-]
  HW532_16040: ABC transporter ATP-binding protein [K10112; EC 7.5.2.-]
  HW532_17610: ABC transporter ATP-binding protein [K10112; EC 7.5.2.-]
  HW532_00765: ABC transporter substrate-binding protein [K07323]
  HW532_14545: MCE family protein [K02067]
  mlaD (HW532_19755): outer membrane lipid asymmetry maintenance protein MlaD [K02067]
  HW532_14555: ABC transporter permease [K02066]
  HW532_19440: ABC transporter permease [K02066]
  HW532_14550: ATP-binding cassette domain-containing protein [K02065]
  HW532_19435: ATP-binding cassette domain-containing protein [K02065]
  HW532_17285: BMP family ABC transporter substrate-binding protein [K07335]
  HW532_20270: ABC transporter permease [K23535]
  HW532_20275: ABC transporter permease [K23536]
  HW532_13220: substrate-binding domain-containing protein [K02040]
  pstC (HW532_13225): phosphate ABC transporter permease subunit PstC [K02037]
  HW532_13235: phosphate ABC transporter ATP-binding protein [K02036; EC 7.3.2.1]
  phnD (HW532_14635): phosphonate ABC transporter substrate-binding protein [K02044]
  phnE (HW532_14640): phosphonate ABC transporter, permease protein PhnE [K02042]
  phnC (HW532_14630): phosphonate ABC transporter ATP-binding protein [K02041; EC 7.3.2.2]
  HW532_02725: amino acid ABC transporter substrate-binding protein [K09969]
  HW532_09475: transporter substrate-binding domain-containing protein [K09969]
  HW532_15075: amino acid ABC transporter substrate-binding protein [K09969]
  HW532_02720: amino acid ABC transporter permease [K09970]
  HW532_09480: ABC transporter permease subunit [K09970]
  HW532_15080: ABC transporter permease subunit [K09970]
  HW532_02715: amino acid ABC transporter permease [K09971]
  HW532_09485: amino acid ABC transporter permease [K09971]
  HW532_15085: amino acid ABC transporter permease [K09971]
  HW532_02710: amino acid ABC transporter ATP-binding protein [K09972; EC 7.4.2.1]
  HW532_09490: amino acid ABC transporter ATP-binding protein [K09972; EC 7.4.2.1]
  HW532_15090: amino acid ABC transporter ATP-binding protein [K09972; EC 7.4.2.1]
  HW532_01000: ABC transporter substrate-binding protein [K01999]
  HW532_02595: ABC transporter substrate-binding protein [K01999]
  HW532_04520: amino acid ABC transporter substrate-binding protein [K01999]
  HW532_05550: ABC transporter substrate-binding protein [K01999]
  HW532_06345: ABC transporter substrate-binding protein [K01999]
  HW532_06470: ABC transporter substrate-binding protein [K01999]
  HW532_06935: branched-chain amino acid ABC transporter substrate-binding protein [K01999]
  HW532_06975: ABC transporter substrate-binding protein [K01999]
  HW532_07840: ABC transporter substrate-binding protein [K01999]
  HW532_09910: ABC transporter substrate-binding protein [K01999]
  HW532_10700: ABC transporter substrate-binding protein [K01999]
  HW532_10935: ABC transporter substrate-binding protein [K01999]
  HW532_13805: substrate-binding protein [K01999]
  HW532_16735: ABC transporter substrate-binding protein [K01999]
  HW532_16855: ABC transporter substrate-binding protein [K01999]
  HW532_18145: ABC transporter substrate-binding protein [K01999]
  HW532_18735: ABC transporter substrate-binding protein [K01999]
  HW532_01010: branched-chain amino acid ABC transporter permease [K01997]
  HW532_02600: ABC transporter permease [K01997, K01998]
  HW532_04525: branched-chain amino acid ABC transporter permease [K01997]
  HW532_05560: branched-chain amino acid ABC transporter permease [K01997]
  HW532_06350: branched-chain amino acid ABC transporter permease [K01997]
  HW532_06495: branched-chain amino acid ABC transporter permease [K01997]
  HW532_06930: branched-chain amino acid ABC transporter permease [K01997]
  HW532_06985: branched-chain amino acid ABC transporter permease [K01997]
  HW532_07835: branched-chain amino acid ABC transporter permease [K01997]
  HW532_09755: branched-chain amino acid ABC transporter permease [K01997]
  HW532_10695: branched-chain amino acid ABC transporter permease [K01997]
  HW532_10940: branched-chain amino acid ABC transporter permease [K01997]
  HW532_13810: branched-chain amino acid ABC transporter permease [K01997]
  HW532_16730: branched-chain amino acid ABC transporter permease [K01997]
  HW532_16860: branched-chain amino acid ABC transporter permease [K01997]
  HW532_18140: branched-chain amino acid ABC transporter permease [K01997]
  HW532_18740: branched-chain amino acid ABC transporter permease [K01997]
  HW532_01005: branched-chain amino acid ABC transporter permease [K01998]
  HW532_04530: branched-chain amino acid ABC transporter permease [K01998]
  HW532_05555: branched-chain amino acid ABC transporter permease [K01998]
  HW532_06355: branched-chain amino acid ABC transporter permease [K01998]
  HW532_06490: branched-chain amino acid ABC transporter permease [K01998]
  HW532_06925: branched-chain amino acid ABC transporter permease [K01998]
  HW532_06970: branched-chain amino acid ABC transporter ATP-binding protein/permease [K01995, K01998]
  HW532_07830: ATP-binding cassette domain-containing protein [K01995, K01996, K01998]
  HW532_09760: branched-chain amino acid ABC transporter permease [K01998]
  HW532_10690: branched-chain amino acid ABC transporter permease [K01998]
  HW532_10945: branched-chain amino acid ABC transporter permease [K01998]
  HW532_16725: branched-chain amino acid ABC transporter permease [K01998]
  HW532_18135: branched-chain amino acid ABC transporter permease [K01998]
  HW532_18745: branched-chain amino acid ABC transporter permease [K01998]
  HW532_01020: ABC transporter ATP-binding protein [K01995]
  HW532_02605: ABC transporter ATP-binding protein [K01995]
  HW532_04535: ABC transporter ATP-binding protein [K01995]
  HW532_05565: ABC transporter ATP-binding protein [K01995]
  HW532_06360: ABC transporter ATP-binding protein [K01995]
  HW532_06505: ABC transporter ATP-binding protein [K01995]
  HW532_06920: ABC transporter ATP-binding protein [K01995]
  HW532_09765: ABC transporter ATP-binding protein [K01995]
  HW532_10685: ABC transporter ATP-binding protein [K01995]
  HW532_10950: ABC transporter ATP-binding protein [K01995]
  HW532_13820: ABC transporter ATP-binding protein [K01995]
  HW532_16720: ABC transporter ATP-binding protein [K01995]
  HW532_16870: ABC transporter ATP-binding protein [K01995]
  HW532_18155: ABC transporter ATP-binding protein [K01995]
  HW532_18750: ABC transporter ATP-binding protein [K01995]
  HW532_01015: ABC transporter ATP-binding protein [K01996]
  HW532_02610: ABC transporter ATP-binding protein [K01996]
  HW532_04540: ABC transporter ATP-binding protein [K01996]
  HW532_05545: ABC transporter ATP-binding protein [K01996]
  HW532_06365: ABC transporter ATP-binding protein [K01996]
  HW532_06500: ABC transporter ATP-binding protein [K01996]
  HW532_06915: ABC transporter ATP-binding protein [K01996]
  HW532_06980: ABC transporter ATP-binding protein [K01996]
  HW532_10680: ABC transporter ATP-binding protein [K01996]
  HW532_10955: ABC transporter ATP-binding protein [K01996]
  HW532_13825: ABC transporter ATP-binding protein [K01996]
  HW532_16715: ABC transporter ATP-binding protein [K01996]
  HW532_16875: ABC transporter ATP-binding protein [K01996]
  HW532_18150: ABC transporter ATP-binding protein [K01996]
  HW532_18755: ABC transporter ATP-binding protein [K01996]
  HW532_10980: MetQ/NlpA family ABC transporter substrate-binding protein [K02073]
  HW532_10985: ABC transporter permease [K02072]
  HW532_10990: methionine ABC transporter ATP-binding protein [K02071]
  HW532_14475: peptide ABC transporter substrate-binding protein [K15580]
  oppB (HW532_14480): oligopeptide ABC transporter permease OppB [K15581]
  HW532_14485: ABC transporter permease subunit [K15582]
  HW532_14490: ABC transporter ATP-binding protein [K10823, K15583]
  HW532_11765: ABC transporter substrate-binding protein [K12368]
  HW532_11770: ABC transporter permease subunit [K12369]
  HW532_11775: ABC transporter permease subunit [K12370]
  HW532_11780: ABC transporter ATP-binding protein [K12371]
  HW532_11785: ABC transporter ATP-binding protein [K12372]
  HW532_14845: ABC transporter substrate-binding protein [K13893]
  HW532_14850: ABC transporter substrate-binding protein [K13893]
  HW532_14855: microcin C ABC transporter permease YejB [K13894]
  HW532_14860: ABC transporter permease [K13895]
  HW532_14865: ABC transporter ATP-binding protein [K13896]
  HW532_05660: zinc ABC transporter substrate-binding protein [K09815]
  HW532_20215: metal-binding protein ZinT [K09815]
  znuB (HW532_10975): zinc ABC transporter permease subunit ZnuB [K09816]
  HW532_10970: metal ABC transporter ATP-binding protein [K09817; EC 7.2.2.20]
  HW532_19295: metal ABC transporter substrate-binding protein [K11604]
  HW532_19305: metal ABC transporter permease [K11605]
  HW532_19310: metal ABC transporter permease [K11606]
  HW532_19300: manganese/iron ABC transporter ATP-binding protein [K11607]
  HW532_19615: biotin transporter BioY [K03523]
  HW532_19610: energy-coupling factor transporter transmembrane protein EcfT [K16783]
  HW532_19605: ABC transporter ATP-binding protein [K16784; EC 7.6.2.-]
  HW532_10815: hypothetical protein [K10107]
  HW532_10805: ABC transporter permease [K09688]
  HW532_10810: ABC transporter ATP-binding protein [K09689; EC 7.6.2.12]
  HW532_01180: ABC transporter ATP-binding protein [K09810; EC 7.6.2.-]
  ccmD (HW532_06200): heme exporter protein CcmD [K02196]
  HW532_06195: heme ABC transporter permease [K02195]
  ccmB (HW532_06185): heme exporter protein CcmB [K02194]
  ccmA (HW532_06180): heme ABC exporter ATP-binding protein CcmA [K02193; EC 7.6.2.5]
  HW532_16990: YjgP/YjgQ family permease [K07091]
  HW532_16985: LptF/LptG family permease [K11720]
  lptB (HW532_07605): LPS export ABC transporter ATP-binding protein [K06861; EC 7.5.2.5]
  HW532_06035: ABC transporter permease [K09811]
  ftsE (HW532_06040): cell division ATP-binding protein FtsE [K09812]
  HW532_17895: ABC transporter ATP-binding protein/permease [K24821]
  HW532_17335: ABC transporter ATP-binding protein [K18893]
  HW532_01430: type I secretion system permease/ATPase [K12536]
  HW532_06880: type I secretion system permease/ATPase [K12536]
  HW532_16595: type I secretion system permease/ATPase [K12536]
  HW532_11845: ATP-binding cassette domain-containing protein [K16012]
  cydD (HW532_11840): thiol reductant ABC exporter subunit CydD [K16013]

Compounds on the reference map, across all species:
Orthophosphate; L-Glutamate; D-Glucose; Heme; Manganese; Glycine; Zinc cation; L-Alanine; L-Lysine; L-Aspartate; Glutathione; Sulfate; L-Arginine; L-Glutamine; L-Serine; Copper; L-Ornithine; L-Phenylalanine; Urea; Nitrite; Sucrose; sn-Glycerol 3-phosphate; D-Fructose; Oligopeptide; Dipeptide; Choline; Glycerol; Biotin; D-Ribose; L-Leucine; Putrescine; L-Histidine; myo-Inositol; N-Acetyl-D-glucosamine; L-Proline; L-Amino acid; D-Mannose; Cobalt ion; D-Xylose; L-Valine; Cellobiose; L-Threonine; Maltose; Adenosine; Lactose; Nitrate; Taurine; Riboflavin; L-Arabinose; HCO3-; Nickel; Inosine; Uridine; Spermidine; Thiosulfate; Deoxyguanosine; D-Galacturonate; Lipopolysaccharide; Thiamine; Xylitol; Guanosine; Mannitol; L-Isoleucine; 5-Aminolevulinate; Pectate; Cytidine; Carnitine; L-Cystine; Raffinose; Erythritol; Deoxyuridine; Deoxyadenosine; Betaine; D-Sorbitol; D-Methionine; Phospholipid; Deoxycytidine; Choline sulfate; Cyclomaltodextrin; alpha,alpha-Trehalose; Orthophosphoric monoester; Hydroxyproline; Inositol 1-phosphate; 4-Trimethylammoniobutanoate; 4-Amino-5-hydroxymethyl-2-methylpyrimidine; Sodium cation; Cyanate; D-Allose; Phthalate; Xylobiose; Bacitracin; Chitobiose; Nopaline; D-Rhamnose; Xanthosine; Lipoprotein; Maltotriose; Maltodextrin; Oleandomycin; Isomaltotriose; Digalacturonate; 2-Aminoethylphosphonate; Galactose oligosaccharide; Methyl beta-D-galactoside; (E)-4-(Trimethylammonio)but-2-enoate; Octopine; Ciprofloxacin; Melibiose; Deoxyinosine; Vitamin B12; Fe(III)hydroxamate; Fe(III)dicitrate; Fe-enterobactin; Molybdate; Norfloxacin; Capsular polysaccharide; Lipo-oligosaccharide; Teichoic acid; Hemine; Sparfloxacin; Moxifloxacin; Polymyxin B; Colistin sulfate; Fe2+; Fe3+; Alkanesulfonate; Coelichelin; AI-2; Mannopine; Nickel(2+); N-Formyl-4-amino-5-aminomethyl-2-methylpyrimidine; alpha-1,5-L-Arabinobiose; alpha-1,5-L-Arabinotriose; alpha-1,5-L-Arabinotetraose; Aldotetraouronic acid; Tungstate; D-Galactofuranose; S-Methyl-L-cysteine; Maltotetraose
